Organism: Collybiopsis luxurians FD-317 M1. Proteins placed by automatic annotation (unreviewed entries).

Sub-pathway: NAD(+) from deamido-NAD(+) (L-Gln route)
Step 1 of 1: NAD(+) synthase (glutamine-hydrolyzing) (EC 6.3.5.1). Genes: GYMLUDRAFT_168056 (A0A0D0CWG1)
  deamido-NAD(+) + L-glutamine + ATP + H2O = L-glutamate + AMP + diphosphate + NAD(+) + H(+) [RHEA:24384]

Sub-pathway: nicotinate D-ribonucleotide from nicotinate
Step 1 of 1: nicotinate phosphoribosyltransferase (EC 6.3.4.21). Genes: GYMLUDRAFT_41554 (A0A0D0CK38)
  5-phospho-alpha-D-ribose 1-diphosphate + nicotinate + ATP + H2O = nicotinate beta-D-ribonucleotide + ADP + phosphate + diphosphate [RHEA:36163]

Sub-pathway: quinolinate from L-kynurenine
Step 2 of 3: kynureninase (EC 3.7.1.3). Genes: BNA5 (GYMLUDRAFT_168744, A0A0D0CBA3)
  3-hydroxy-L-kynurenine + H2O = 3-hydroxyanthranilate + L-alanine + H(+) [RHEA:25143]
  L-kynurenine + H2O = anthranilate + L-alanine + H(+) [RHEA:16813]
Step 3 of 3: 3-hydroxyanthranilate 3,4-dioxygenase (EC 1.13.11.6). Genes: BNA1 (GYMLUDRAFT_94890, A0A0D0D3V9)
  3-hydroxyanthranilate + O2 = (2Z,4Z)-2-amino-3-carboxymuconate 6-semialdehyde [RHEA:17953]

Pathway: NAD(+) biosynthesis (cofactor biosynthesis) in Collybiopsis luxurians FD-317 M1.
